MapMan bin: Cytoskeleton organisation > microtubular network > microtubule Tubulin heterodimer formation > Augmin gamma-Tubulin Ring Complex recruiting complex > component AUG7
Species: Trochodendron aralioides
Database: MapMan bin assignment (PLAZA 5.0)
Identifier: 20.1.2.2.7
Parent bin: Cytoskeleton organisation > microtubular network > microtubule Tubulin heterodimer formation > Augmin gamma-Tubulin Ring Complex recruiting complex

Genes assigned to this bin (3):
- TAR636G0699
- TAR636G1618
- TAR636G1741
